A KEGG organism pathway
Organism: Aquihabitans daechungensis (Prokaryotes > Bacteria > Actinomycetota > Aquihabitans)
Projected from a reference pathway through KEGG orthologs, so not all of it need apply to this organism.
Only part of this genome's gene assignments is listed here.

## Reactions
* (R)-2-Methylmalate <=> 2-Methylmaleate. (R)-2-Methylmalate <=> 2-Methylmaleate + H2O (R03896, EC 4.2.1.35). Catalysed by 3-isopropylmalate/(R)-2-methylmalate dehydratase large subunit: leuC (ACE2AJ_16580); 3-isopropylmalate/(R)-2-methylmalate dehydratase small subunit: leuD (ACE2AJ_16575).
* 2-Methylmaleate <=> D-erythro-3-Methylmalate. 2-Methylmaleate + H2O <=> D-erythro-3-Methylmalate (R03898, EC 4.2.1.35). Catalysed by 3-isopropylmalate/(R)-2-methylmalate dehydratase large subunit: leuC; 3-isopropylmalate/(R)-2-methylmalate dehydratase small subunit: leuD.
* Pyruvate => (S)-2-Acetolactate. (S)-2-Acetolactate + CO2 <=> 2 Pyruvate (R00226, EC 2.2.1.6). Catalysed by acetolactate synthase I/III small subunit: ilvN (ACE2AJ_16495).
* Propanoyl-CoA + Glyoxylate <=> L-erythro-3-Methylmalyl-CoA (R00934, EC 4.1.3.24). Catalysed by malyl-CoA/(S)-citramalyl-CoA lyase: ACE2AJ_02805.
* Itaconate <=> Itaconyl-CoA. ATP + Itaconate + CoA <=> ADP + Orthophosphate + Itaconyl-CoA (R02404, EC 6.2.1.5). Catalysed by succinyl-CoA synthetase alpha subunit: sucD (ACE2AJ_07355); succinyl-CoA synthetase beta subunit: sucC (ACE2AJ_07360).
* (3S)-Citramalyl-CoA <=> Pyruvate. (3S)-Citramalyl-CoA <=> Acetyl-CoA + Pyruvate (R00237, EC 4.1.3.25). Catalysed by malyl-CoA/(S)-citramalyl-CoA lyase: ACE2AJ_02805.

Name of this pathway: C5-Branched dibasic acid metabolism - Aquihabitans daechungensis
KEGG pathway adae00660
Class: Metabolism > Carbohydrate metabolism
